A KEGG organism pathway
Organism: Pectobacterium atrosepticum JG10-08 (Prokaryotes > Bacteria > Enterobacteria > Pectobacterium)
Derived from the reference map by orthology, which does not show that the pathway is active here.

[Reactions]
- 3-[(3aS,4S,5R,7aS)-5-Hydroxy-7a-methyl-1-oxooctahydro-1H-inden-4-yl]-3-oxopropanoyl-CoA => Acetyl-CoA + (3aS,4S,5R,7aS)-5-Hydroxy-7a-methyl-1-oxooctahydro-1H-indene-4-carboxyl-CoA. 3-[(3aS,4S,5R,7aS)-5-Hydroxy-7a-methyl-1-oxooctahydro-1H-inden-4-yl]-3-oxopropanoyl-CoA + CoA <=> (3aS,4S,5R,7aS)-5-Hydroxy-7a-methyl-1-oxooctahydro-1H-indene-4-carboxyl-CoA + Acetyl-CoA (R13479, EC 2.3.1.16). Catalysed by acetyl-CoA acyltransferase: fadA (EV46_01075), EV46_15225.
- 9-Carboxy-6-methyl-3,7-dioxononanoyl-CoA => Acetyl-CoA + 7-Carboxy-4-methyl-5-oxoheptanoyl-CoA. 9-Carboxy-6-methyl-3,7-dioxononanoyl-CoA + CoA <=> 7-Carboxy-4-methyl-5-oxoheptanoyl-CoA + Acetyl-CoA (R13483, EC 2.3.1.16). Catalysed by acetyl-CoA acyltransferase: fadA, EV46_15225.
- Propanal <=> Propanoyl-CoA. Propanal + NAD+ + CoA <=> Propanoyl-CoA + NADH + H+ (R09097, EC 1.2.1.87). Catalysed by acetaldehyde/propanal dehydrogenase: EV46_07230.
- 3,24-Dioxocholest-4-en-26-oyl-CoA => Propanoyl-CoA + 3-Oxochol-4-en-24-oyl-CoA. 3,24-Dioxocholest-4-en-26-oyl-CoA + CoA <=> 3-Oxochol-4-en-24-oyl-CoA + Propanoyl-CoA (R13467, EC 2.3.1.16). Catalysed by acetyl-CoA acyltransferase: fadA, EV46_15225.
- 3,22-Dioxochol-4-en-24-oyl-CoA => Acetyl-CoA + 3-Oxopregnene-20-carboxyl-CoA. 3,22-Dioxochol-4-en-24-oyl-CoA + CoA <=> 3-Oxopregnene-20-carboxyl-CoA + Acetyl-CoA (R13471, EC 2.3.1.16). Catalysed by acetyl-CoA acyltransferase: fadA, EV46_15225.

Name of this pathway: Steroid degradation - Pectobacterium atrosepticum JG10-08
KEGG pathway patr00984
Class: Metabolism > Xenobiotics biodegradation and metabolism
